Organism: Capsicum annuum
Source: CannuumCyc enzyme list, placed on PMN pathways by enzyme name (computationally predicted pathway/genome database)

Reactions in order:
1. formaldehyde + glutathione => S-(hydroxymethyl)glutathione (EC 4.4.1.22; spontaneous)
2. S-(hydroxymethyl)glutathione + NAD(P)+ => S-formylglutathione + NAD(P)H + H+ (EC 1.1.1.284)
   enzyme: S-(hydroxymethyl)glutathione dehydrogenase, encoded by CA11g20340, CA09g09900
3. S-formylglutathione + H2O => H+ + formate + glutathione (EC 3.1.2.12)
   enzyme: S-formylglutathione hydrolase, encoded by CA05g00530

Genes (3): CA11g20340, CA09g09900, CA05g00530

This is the pathway formaldehyde oxidation II (glutathione-dependent)

Identifier: PWY-1801
Synonyms: formaldehyde oxidation II (GSH-dependent)
Pathway class: Formaldehyde Oxidation
Evidence in the reference record: experimental

Summary (from the reference record of this pathway):
This pathway is required for the detoxification of formaldehyde and occurs in both bacteria and eukaryotes. Two enzymes involved in this pathway have been characterized in Arabidopsis thaliana: S-formylglutathione hydrolase [PMID 11888210] and glutathione-dependent formaldehyde dehydrogenase [PMID 8944774, 17087482].
